A KEGG organism pathway
Organism: Neobacillus nitrireducens OS1-33 (Prokaryotes > Bacteria > Bacilli > Caryophanales)
Projected from a reference pathway through KEGG orthologs, so not all of it need apply to this organism.
Only part of this genome's gene assignments is listed here.

Reactions:
2-Oxoadipate => Glutaryl-CoA. 2-Oxoadipate + CoA + NAD+ <=> Glutaryl-CoA + CO2 + NADH + H+ (R01933, EC 1.2.1.-). Catalysed by dihydrolipoyl dehydrogenase: lpdA (RCG22_08445), lpdA (RCG22_23085).

The pathway described above: Tryptophan metabolism - Neobacillus nitrireducens OS1-33
KEGG pathway nnr00380
Class: Metabolism > Amino acid metabolism
